AGORA2 Eubacterium desmolans ATCC 43058: Thiamine metabolism
Organism: Eubacterium desmolans ATCC 43058
7 reactions and 10 genes.

reaction | equation | compartment | EC | gene rule | PMID
THZPSN: thiazole phosphate synthesis | ATP + L-cysteine + 1-deoxy-D-xylulose 5-phosphate + L-tyrosine => 4-Hydroxy-benzyl alcohol + 4-Methyl-5-(2-phosphoethyl)-thiazole + L-alanine + AMP + CO2 + H2O + H+ + Diphosphate | cytosol | - | unknown genes and (g.241166.CDS.195 or g.241166.CDS.1245 or g.241166.CDS.1254 or g.241166.CDS.1517) and unknown gene | -
TMPPP: thiamine-phosphate diphosphorylase | 2-Methyl-4-amino-5-hydroxymethylpyrimidine diphosphate + 4-Methyl-5-(2-phosphoethyl)-thiazole + H+ => Diphosphate + Thiamin monophosphate | cytosol | 2.5.1.3 | g.241166.CDS.860 | -
TMDPK: Thiamin Pyrophosphokinase (Ec 2.7.6.2) | ATP + Thiamin => AMP + H+ + Thiamine diphosphate | cytosol | 2.7.6.2 | g.241166.CDS.104 | -
TMN: thiaminase | H2O + Thiamin => 4-Amino-5-hydroxymethyl-2-methylpyrimidine + 4-Methyl-5-(2-hydroxyethyl)-thiazole + H+ | cytosol | 3.5.99.2 | g.241166.CDS.1333 | -
HMPK1: hydroxymethylpyrimidine kinase (ATP) | 4-Amino-5-hydroxymethyl-2-methylpyrimidine + ATP => 4-Amino-2-methyl-5-phosphomethylpyrimidine + ADP + H+ | cytosol | 2.7.1.49 | g.241166.CDS.1553 or g.241166.CDS.588 | -
PMPK: phosphomethylpyrimidine kinase | 4-Amino-2-methyl-5-phosphomethylpyrimidine + ATP => 2-Methyl-4-amino-5-hydroxymethylpyrimidine diphosphate + ADP | cytosol | 2.7.4.7 | g.241166.CDS.588 or g.241166.CDS.1553 | -
HETZK: hydroxyethylthiazole kinase | 4-Methyl-5-(2-hydroxyethyl)-thiazole + ATP => 4-Methyl-5-(2-phosphoethyl)-thiazole + ADP + H+ | cytosol | 2.7.1.50 | g.241166.CDS.406 | -